Cholesterol biosynthesis in Strigops habroptila

Class: Steroid biosynthesis. Proteins placed by automatic annotation (unreviewed entries).

Member: Delta(14)-sterol reductase (EC 1.3.1.70). Genes: LBR (A0A672V8M0)
  4,4-dimethyl-5alpha-cholesta-8,24-dien-3beta-ol + NADP(+) = 4,4-dimethyl-5alpha-cholesta-8,14,24-trien-3beta-ol + NADPH + H(+) [RHEA:18561]
  4,4-dimethyl-8,14-cholestadien-3beta-ol + NADPH + H(+) = 4,4-dimethyl-5alpha-cholest-8-en-3beta-ol + NADP(+) [RHEA:46812]
  5alpha-cholest-8,14-dien-3beta-ol + NADPH + H(+) = 5alpha-cholest-8-en-3beta-ol + NADP(+) [RHEA:46456]
Member: diphosphomevalonate decarboxylase (EC 4.1.1.33). Genes: MVD (A0A672UD97)
  (R)-5-diphosphomevalonate + ATP = isopentenyl diphosphate + ADP + CO2 + phosphate [RHEA:23732]
Member: 7-dehydrocholesterol reductase (EC 1.3.1.21). Genes: DHCR7 (A0A672UUP1)
  cholesterol + NADP(+) = 7-dehydrocholesterol + NADPH + H(+) [RHEA:23984]
  7-dehydrodesmosterol + NADPH + H(+) = desmosterol + NADP(+) [RHEA:46740]
